# Redox homeostasis > tocopherol biosynthesis > tocopherol cyclase (VTE1/TC)

Organism: Secale cereale
Source: MapMan bin assignment (PLAZA 5.0)

Genes assigned to this bin (1):
- GWHGASIY003060

Identifier: 10.6.5
Parent bin: Redox homeostasis > tocopherol biosynthesis
